Pathway: Thiamine metabolism - Rhodoferax ferrireducens
KEGG pathway rfr00730
Organism: Rhodoferax ferrireducens (Prokaryotes > Bacteria > Betaproteobacteria > Rhodoferax)
Projected from a reference pathway through KEGG orthologs, so not all of it need apply to this organism.
Class: Metabolism > Metabolism of cofactors and vitamins

Thiamine salvage pathway, HMP/HET => TMP (module M00899, complete in this genome)
1) 5-(2-Hydroxyethyl)-4-methylthiazole => 4-Methyl-5-(2-phosphooxyethyl)thiazole. ATP + 5-(2-Hydroxyethyl)-4-methylthiazole <=> ADP + 4-Methyl-5-(2-phosphooxyethyl)thiazole (R04448, EC 2.7.1.50). Catalysed by hydroxyethylthiazole kinase: Rfer_2472.
2) New starting compound: 4-Amino-5-hydroxymethyl-2-methylpyrimidine => 4-Amino-2-methyl-5-(phosphooxymethyl)pyrimidine. ATP + 4-Amino-5-hydroxymethyl-2-methylpyrimidine <=> ADP + 4-Amino-2-methyl-5-(phosphooxymethyl)pyrimidine (R03471, EC 2.7.1.49). Catalysed by hydroxymethylpyrimidine/phosphomethylpyrimidine kinase: Rfer_2470.
3) 4-Amino-2-methyl-5-(phosphooxymethyl)pyrimidine => 4-Amino-5-hydroxymethyl-2-methylpyrimidine diphosphate. ATP + 4-Amino-2-methyl-5-(phosphooxymethyl)pyrimidine <=> ADP + 4-Amino-5-hydroxymethyl-2-methylpyrimidine diphosphate (R04509, EC 2.7.4.7). Catalysed by hydroxymethylpyrimidine/phosphomethylpyrimidine kinase: Rfer_2470.
4) 4-Amino-5-hydroxymethyl-2-methylpyrimidine diphosphate + 4-Methyl-5-(2-phosphooxyethyl)thiazole => Thiamin monophosphate. 4-Amino-5-hydroxymethyl-2-methylpyrimidine diphosphate + 4-Methyl-5-(2-phosphooxyethyl)thiazole <=> Diphosphate + Thiamin monophosphate (R03223, EC 2.5.1.3). Catalysed by thiamine-phosphate pyrophosphorylase: Rfer_2467, Rfer_2471.

Thiamine biosynthesis, prokaryotes, AIR (+ DXP/glycine) => TMP/TPP (module M00895, partly present)
1) Sulfur-carrier protein => Adenylyl-[sulfur-carrier protein]. Reaction R07459. No gene is listed for this step.
2) Adenylyl-[sulfur-carrier protein] => Thiocarboxy-[sulfur-carrier protein]. Reaction R07461. No gene is listed for this step.
3) New starting compound: Glycine => Iminoglycine. Glycine + Oxygen <=> Iminoglycine + Hydrogen peroxide (R07463, EC 1.4.3.19). Catalysed by glycine oxidase: Rfer_2464.
4) 1-Deoxy-D-xylulose 5-phosphate + Iminoglycine + Thiocarboxy-[sulfur-carrier protein] => 2-[(2R,5Z)-2-Carboxy-4-methylthiazol-5(2H)-ylidene]ethyl phosphate. 1-Deoxy-D-xylulose 5-phosphate + Iminoglycine + Thiocarboxy-[sulfur-carrier protein] <=> 2-[(2R,5Z)-2-Carboxy-4-methylthiazol-5(2H)-ylidene]ethyl phosphate + Sulfur-carrier protein + 2 H2O (R10247, EC 2.8.1.10). Catalysed by thiazole synthase: Rfer_2466.
5) 2-[(2R,5Z)-2-Carboxy-4-methylthiazol-5(2H)-ylidene]ethyl phosphate => 2-(2-Carboxy-4-methylthiazol-5-yl)ethyl phosphate. Reaction R09977. No gene is listed for this step.
6) New starting compound: Aminoimidazole ribotide => 4-Amino-2-methyl-5-(phosphooxymethyl)pyrimidine. Aminoimidazole ribotide + S-Adenosyl-L-methionine <=> 4-Amino-2-methyl-5-(phosphooxymethyl)pyrimidine + 5'-Deoxyadenosine + L-Methionine + Formate + CO (R03472, EC 4.1.99.17). Catalysed by phosphomethylpyrimidine synthase: Rfer_1708.
7) 4-Amino-2-methyl-5-(phosphooxymethyl)pyrimidine => 4-Amino-5-hydroxymethyl-2-methylpyrimidine diphosphate. Reaction R04509 (Rfer_2470), as in step 3 of module M00899.
8) 4-Amino-5-hydroxymethyl-2-methylpyrimidine diphosphate + 2-(2-Carboxy-4-methylthiazol-5-yl)ethyl phosphate => Thiamin monophosphate. 4-Amino-5-hydroxymethyl-2-methylpyrimidine diphosphate + 2-(2-Carboxy-4-methylthiazol-5-yl)ethyl phosphate <=> Thiamin monophosphate + Diphosphate + CO2 (R10712, EC 2.5.1.3). Catalysed by thiamine-phosphate pyrophosphorylase: Rfer_2467, Rfer_2471.
9) Thiamin monophosphate => Thiamin diphosphate. ATP + Thiamin monophosphate <=> ADP + Thiamin diphosphate (R00617, EC 2.7.4.16). Catalysed by thiamine-monophosphate kinase: Rfer_0529.

Further reactions
- Thiamin monophosphate => Thiamine. Thiamin monophosphate + H2O <=> Thiamine + Orthophosphate (R02135, EC 3.1.3.100). Catalysed by ribosome biogenesis GTPase / thiamine phosphate phosphatase: Rfer_1409.
- Thiamin diphosphate => Thiamin monophosphate. Thiamin diphosphate + H2O <=> Thiamin monophosphate + Orthophosphate (R00615, EC 3.6.1.-). Catalysed by ribosome biogenesis GTPase / thiamine phosphate phosphatase: Rfer_1409.
- Thiamin diphosphate => Thiamin triphosphate. Thiamin diphosphate + ADP <=> Thiamin triphosphate + AMP (R11319, EC 2.7.4.3). Catalysed by adenylate kinase: Rfer_3158.
- D-Glyceraldehyde 3-phosphate + Pyruvate => 1-Deoxy-D-xylulose 5-phosphate. Pyruvate + D-Glyceraldehyde 3-phosphate <=> 1-Deoxy-D-xylulose 5-phosphate + CO2 (R05636, EC 2.2.1.7). Catalysed by 1-deoxy-D-xylulose-5-phosphate synthase: Rfer_2875.
- [Enzyme]-cysteine + L-Cysteine => [Enzyme]-S-sulfanylcysteine. [Enzyme]-cysteine + L-Cysteine <=> [Enzyme]-S-sulfanylcysteine + L-Alanine (R07460, EC 2.8.1.7). Catalysed by cysteine desulfurase: Rfer_2177.

Modules complete in this genome
- Thiamine salvage pathway, HMP/HET => TMP (M00899)
